Organism: Sagittula marina. Proteins placed by automatic annotation (unreviewed entries).

Sub-pathway: FMN from riboflavin (ATP route)
Step 1 of 1: riboflavin kinase (EC 2.7.1.26); FAD synthase (EC 2.7.7.2). Genes: GGQ68_000639 (A0A7W6DQT2)
  riboflavin + ATP = FMN + ADP + H(+) [RHEA:14357]
  FMN + ATP + H(+) = FAD + diphosphate [RHEA:17237]

Pathway: FMN biosynthesis (cofactor biosynthesis) in Sagittula marina.
